Nitrogen metabolism in Chrysiogenes arsenatis DSM 11915
Subsystem of EMBL GEMs Chrysiogenes arsenatis DSM 11915, a genome-scale metabolic model of Chrysiogenes arsenatis DSM 11915. It holds 4 reactions and 3 genes.
The model file names no subsystems; reactions are grouped by the subsystem or pathway that their identifiers have in BiGG, VMH, KEGG or MetaCyc, so a group may be only a fragment of its pathway.

- Agmatine + H2O => H+ + Ammonium + N-Carbamoylputrescine in the cytosol. Agmatine deaminase (EC 3.5.3.12), encoded by WP_027390775.1.
- 2 H+ + 2 H2O + N-Carbamoylputrescine => Bicarbonate + Ammonium + Putrescine in the cytosol. N-carbamoylputrescine amidohydrolase, encoded by WP_027390776.1.
- H+ + Nitrous oxide + NADH => H2O + NAD+ + Nitrogen in the cytosol. Nitrous oxide reductase (nadh) (EC 1.7.99.6), encoded by WP_034764691.1.
- 4 H+ [cytosol] + Nitrate [cytosol] + 2 Ferrocytochrome C [cytosol] => H2O [cytosol] + Nitrite [cytosol] + 2 H+ [periplasm] + 2 Ferricytochrome c [cytosol]. Nitrate reductase (Cytochrome c) periplasmic, no gene assigned.